# Nutrient uptake > nitrogen assimilation > nitrate uptake system > signalling factor (NRG2)

Organism: Phyllostachys edulis
Source: MapMan bin assignment (PLAZA 5.0)

Genes assigned to this bin (2):
- PH02Gene02897
- PH02Gene32338

Identifier: 25.1.2.2
Parent bin: Nutrient uptake > nitrogen assimilation > nitrate uptake system
